L-homocysteine biosynthesis in Persicimonas caeni

Class: Amino-acid biosynthesis. Proteins placed by automatic annotation (unreviewed entries).

Sub-pathway: L-homocysteine from S-adenosyl-L-homocysteine
Step 1 of 1: adenosylhomocysteinase (EC 3.13.2.1). Genes: ahcY (FIV42_14730, A0A4Y6Q4I1)
  S-adenosyl-L-homocysteine + H2O = L-homocysteine + adenosine [RHEA:21708]
